Organism: Fervidicola ferrireducens. Proteins placed by automatic annotation (unreviewed entries).

Sub-pathway: AMP from ADP
Step 1 of 1: adenylate kinase (EC 2.7.4.3). Genes: adk (AN618_17950, A0A140L578)
  AMP + ATP = 2 ADP [RHEA:12973]

Sub-pathway: AMP from adenine
Step 1 of 1: adenine phosphoribosyltransferase (EC 2.4.2.7). Genes: apt (AN618_06010, A0A140LCD4)
  AMP + diphosphate = 5-phospho-alpha-D-ribose 1-diphosphate + adenine [RHEA:16609]

Pathway: AMP biosynthesis via salvage pathway (purine metabolism) in Fervidicola ferrireducens.
